Negative regulation of FGFR2 signaling

Organism: Drosophila melanogaster
Source: Reactome R-DME-5654727

Inferred computationally, by protein orthology, from the curated human pathway; names of forms and residue numbers follow that pathway's proteins.

Part of: Signaling by FGFR2
Sub-pathways:
- Spry regulation of FGF signaling

References, PMID: 20940169, 18452557, 11997436, 12815057

Steps, following the curated links (steps without a link are placed after those that make their inputs):

Step 1: p-CBL:GRB2 binds p-FRS2:activated FGFR2
Reaction: Activated FGFR2:p-FRS2:p-PTPN11 [plasma membrane] + p-Y371-CBL:GRB2 [cytosol] -> Activated FGFR2:p-FRS2:p-PTPN11:p-CBL:GRB2 [plasma membrane]
Where:
  Activated FGFR2:p-FRS2:p-PTPN11 = complex of Ghost homologue of p-Y542,Y580-PTPN11, Activated FGFR2:p-FRS2
  Activated FGFR2:p-FRS2 = complex of Activated FGFR2, phospho-Dmel\CG13398(1-508) {O4'-phospho-L-tyrosine at 436, O4'-phospho-L-tyrosine at 196, O4'-phospho-L-tyrosine at 306, O4'-phospho-L-tyrosine at 349, O4'-phospho-L-tyrosine at 392, O4'-phospho-L-tyrosine at 471}
  Activated FGFR2 = any of Activated FGFR2b homodimer bound to FGF, Activated FGFR2c homodimer bound to FGF
  Activated FGFR2b homodimer bound to FGF = any of Activated FGFR2b long homodimer, Activated FGFR2b short homodimer bound to FGF
  Activated FGFR2b long homodimer = complex of 2 Homologues of p-8Y-FGFR2-3, 2 bnl(18-239), HS
  Homologues of p-8Y-FGFR2-3 = any of p-8Y-FGFR2-3 (htl), p-8Y-FGFR2-3 (btl)
  p-8Y-FGFR2-3 (htl): with O4'-phospho-L-tyrosine at 467, O4'-phospho-L-tyrosine at 587, O4'-phospho-L-tyrosine at 589, O4'-phospho-L-tyrosine at 657, O4'-phospho-L-tyrosine at 658, O4'-phospho-L-tyrosine at 734, O4'-phospho-L-tyrosine at 770, O4'-phospho-L-tyrosine at 780
  p-8Y-FGFR2-3 (btl): with O4'-phospho-L-tyrosine at 467, O4'-phospho-L-tyrosine at 587, O4'-phospho-L-tyrosine at 589, O4'-phospho-L-tyrosine at 657, O4'-phospho-L-tyrosine at 658, O4'-phospho-L-tyrosine at 734, O4'-phospho-L-tyrosine at 770, O4'-phospho-L-tyrosine at 780
  HS = heparan sulfate
  Activated FGFR2b short homodimer bound to FGF = complex of 2 Homologues of Phosphorylated Fibroblast growth factor receptor 2b short, 2 bnl(18-239), HS
  Homologues of Phosphorylated Fibroblast growth factor receptor 2b short = any of phospho-Phosphorylated Fibroblast growth factor receptor 2b short (htl), phospho-Phosphorylated Fibroblast growth factor receptor 2b short (btl)
  phospho-Phosphorylated Fibroblast growth factor receptor 2b short (htl): with O4'-phospho-L-tyrosine at 465, O4'-phospho-L-tyrosine at 585, O4'-phospho-L-tyrosine at 587, O4'-phospho-L-tyrosine at 655, O4'-phospho-L-tyrosine at 656, O4'-phospho-L-tyrosine at 732, O4'-phospho-L-tyrosine at 768, O4'-phospho-L-tyrosine at 777
  phospho-Phosphorylated Fibroblast growth factor receptor 2b short (btl): with O4'-phospho-L-tyrosine at 465, O4'-phospho-L-tyrosine at 585, O4'-phospho-L-tyrosine at 587, O4'-phospho-L-tyrosine at 655, O4'-phospho-L-tyrosine at 656, O4'-phospho-L-tyrosine at 732, O4'-phospho-L-tyrosine at 768, O4'-phospho-L-tyrosine at 777
  Activated FGFR2c homodimer bound to FGF = any of Activated FGFR2c long homodimer, Activated FGFR2c short homodimer bound to FGF
  Activated FGFR2c long homodimer = complex of 2 bnl(31-206), 2 Homologues of p-8Y-FGFR2c long, HS
  Homologues of p-8Y-FGFR2c long = any of p-8Y-FGFR2c long (htl), p-8Y-FGFR2c long (btl)
  p-8Y-FGFR2c long (htl): with O4'-phospho-L-tyrosine at 466, O4'-phospho-L-tyrosine at 586, O4'-phospho-L-tyrosine at 588, O4'-phospho-L-tyrosine at 656, O4'-phospho-L-tyrosine at 657, O4'-phospho-L-tyrosine at 733, O4'-phospho-L-tyrosine at 769, O4'-phospho-L-tyrosine at 779
  p-8Y-FGFR2c long (btl): with O4'-phospho-L-tyrosine at 466, O4'-phospho-L-tyrosine at 586, O4'-phospho-L-tyrosine at 588, O4'-phospho-L-tyrosine at 656, O4'-phospho-L-tyrosine at 657, O4'-phospho-L-tyrosine at 733, O4'-phospho-L-tyrosine at 769, O4'-phospho-L-tyrosine at 779
  Activated FGFR2c short homodimer bound to FGF = complex of 2 bnl(31-206), 2 Homologues of p-8Y-FGFR2-5, HS
  Homologues of p-8Y-FGFR2-5 = any of p-8Y-FGFR2-5 (htl), p-8Y-FGFR2-5 (btl)
  p-8Y-FGFR2-5 (htl): with O4'-phospho-L-tyrosine at 464, O4'-phospho-L-tyrosine at 584, O4'-phospho-L-tyrosine at 586, O4'-phospho-L-tyrosine at 654, O4'-phospho-L-tyrosine at 655, O4'-phospho-L-tyrosine at 731, O4'-phospho-L-tyrosine at 767, O4'-phospho-L-tyrosine at 777
  p-8Y-FGFR2-5 (btl): with O4'-phospho-L-tyrosine at 464, O4'-phospho-L-tyrosine at 584, O4'-phospho-L-tyrosine at 586, O4'-phospho-L-tyrosine at 654, O4'-phospho-L-tyrosine at 655, O4'-phospho-L-tyrosine at 731, O4'-phospho-L-tyrosine at 767, O4'-phospho-L-tyrosine at 777
  p-Y371-CBL:GRB2 = complex of phospho-Cbl {O4'-phospho-L-tyrosine at 371}, drk(1-217)
  Activated FGFR2:p-FRS2:p-PTPN11:p-CBL:GRB2 = complex of Activated FGFR2:p-FRS2:p-PTPN11, p-Y371-CBL:GRB2
References, PMID: 11997436
Follows, from another pathway: Activated FGFR2 phosphorylates PPTN11 (in FRS-mediated FGFR2 signaling)
Leads to: step 2

Step 2: CBL ubiquitinates FRS2 and FGFR2
Reaction: ubiquitin [cytosol] + Activated FGFR2:p-FRS2:p-PTPN11:p-CBL:GRB2 [plasma membrane] -> Ub-Activated FGFR2 complex:Ub-p-FRS2 [plasma membrane]
Catalyst: Activated FGFR2:p-FRS2:p-PTPN11:p-CBL:GRB2 [plasma membrane], ubiquitin protein ligase activity (EC 2.3.2.-)
Where:
  ubiquitin = any of UBI-P63E 12 (RpL40), Ubi-p5E(1-76), UBI-P63E 1, UBI-P63E 2, UBI-P63E 3, UBI-P63E 11 (RpS27A), RpS27A(77-152)
  Ub-Activated FGFR2 complex:Ub-p-FRS2 = complex of ubiquitin, Activated FGFR2:p-FRS2:p-PTPN11:p-CBL:GRB2
References, PMID: 11997436, 12815057

Step 3: Activated ERK1/2 threonine-phosphorylates FGFR2-associated FRS2
Reaction: 8 ATP [cytosol] + Activated FGFR2:FRS2 [plasma membrane] -> Activated FGFR2:p-8T-FRS2 [plasma membrane] + 8 ADP [cytosol]
Catalyst: p-ERK dimer [cytosol], MAP kinase activity (EC 2.7.11.24)
Where:
  Activated FGFR2:FRS2 = complex of Activated FGFR2, FRS2 (CG13398)
  Activated FGFR2:p-8T-FRS2 = complex of Activated FGFR2, phospho-Dmel\CG13398(2-508) {O-phospho-L-threonine at 132, O-phospho-L-threonine at 135, O-phospho-L-threonine at 138, O-phospho-L-threonine at 376, O-phospho-L-threonine at 452, O-phospho-L-threonine at 455, O-phospho-L-threonine at 458, O-phospho-L-threonine at 463}
  p-ERK dimer = any of p-T202, Y204 MAPK3 dimer, p-T185,Y187 MAPK1 dimer
  p-T202, Y204 MAPK3 dimer = complex of 2 p-T202,Y204-MAPK3 (rl)
  p-T202,Y204-MAPK3 (rl): with O-phospho-L-threonine at 202, O4'-phospho-L-tyrosine at 204
  p-T185,Y187 MAPK1 dimer = complex of 2 p-T185,Y187-MAPK1 (rl)
  p-T185,Y187-MAPK1 (rl): with O-phospho-L-threonine at 185, O4'-phospho-L-tyrosine at 187
References, PMID: 12974390, 19652666, 18452557, 12419216
Follows, from another pathway: p-T,Y MAPKs dimerize (in Frs2-mediated activation)

Genes (sub-pathways included) (16): CG13398, Cbl, Lk6, Pp2A-29B, Raf, RpL40, RpS27A, Ubi-p5E, Ubi-p63E, bnl, btl, drk, htl, mts, rl, sty